# Protein biosynthesis > ribosome biogenesis > small ribosomal subunit (SSU) > SSU proteome > component RPS17

Organism: Secale cereale
Source: MapMan bin assignment (PLAZA 5.0)

Genes assigned to this bin (1):
- GWHGASIY001870

Identifier: 17.1.3.1.19
Parent bin: Protein biosynthesis > ribosome biogenesis > small ribosomal subunit (SSU) > SSU proteome
